A KEGG organism pathway
Organism: Klebsiella quasivariicola (Prokaryotes > Bacteria > Enterobacteria > Klebsiella)
The steps and any description are KEGG's general ones. This genome's genes are matched to them by orthology.
Only part of this genome's gene assignments is listed here.

[Reactions]
* 4-Hydroxybenzaldehyde => 4-Hydroxybenzoate. 4-Hydroxybenzaldehyde + NAD+ + H2O <=> 4-Hydroxybenzoate + NADH + H+ (R01293, EC 1.2.1.28). Catalysed by benzaldehyde dehydrogenase (NAD): B8P98_12900.
* Benzaldehyde => Benzoate. Benzaldehyde + NAD+ + H2O <=> Benzoate + NADH + H+ (R01419, EC 1.2.1.28). Catalysed by benzaldehyde dehydrogenase (NAD): B8P98_12900.
* Crotonoyl-CoA => (S)-3-Hydroxybutanoyl-CoA. (S)-3-Hydroxybutanoyl-CoA <=> Crotonoyl-CoA + H2O (R03026, EC 4.2.1.17). Catalysed by enoyl-CoA hydratase: B8P98_15245.

This pathway is Aminobenzoate degradation - Klebsiella quasivariicola.
KEGG pathway kqv00627
Class: Metabolism > Xenobiotics biodegradation and metabolism
